Dimethylallyl diphosphate biosynthesis in Dyella tabacisoli

Class: Isoprenoid biosynthesis. Proteins placed by automatic annotation (unreviewed entries).

Sub-pathway: dimethylallyl diphosphate from (2E)-4-hydroxy-3-methylbutenyl diphosphate
Step 1 of 1: 4-hydroxy-3-methylbut-2-enyl diphosphate reductase (EC 1.17.7.4). Genes: ispH (DVJ77_20005, A0A369UGQ4)
  dimethylallyl diphosphate + 2 oxidized [2Fe-2S]-[ferredoxin] + H2O = (2E)-4-hydroxy-3-methylbut-2-enyl diphosphate + 2 reduced [2Fe-2S]-[ferredoxin] + 2 H(+) [RHEA:24825]
  isopentenyl diphosphate + 2 oxidized [2Fe-2S]-[ferredoxin] + H2O = (2E)-4-hydroxy-3-methylbut-2-enyl diphosphate + 2 reduced [2Fe-2S]-[ferredoxin] + 2 H(+) [RHEA:24488]
